Serine/threonine-protein kinase mTOR (Mtor, UniProt Q9CST1)

Organism: Mus musculus
EC: 2.7.11.1

Reactions catalysed
Eukaryotic translation initiation factor 4E-binding protein => Eukaryotic translation initiation factor 4E-binding protein with Phosphorylation

Regulation
Serine/threonine-protein kinase mTOR activates (+) Signal transducer and activator of transcription 3

Function
Serine/threonine protein kinase which is a central regulator of cellular metabolism, growth and survival in response to hormones, growth factors, nutrients, energy and stress signals. MTOR directly or indirectly regulates the phosphorylation of at least 800 proteins. Functions as part of 2 structurally and functionally distinct signaling complexes mTORC1 and mTORC2 (mTOR complex 1 and 2). Activated mTORC1 up-regulates protein synthesis by phosphorylating key regulators of mRNA translation and ribosome synthesis. This includes phosphorylation of EIF4EBP1 and release of its inhibition toward the elongation initiation factor 4E (eiF4E). Moreover, phosphorylates and activates RPS6KB1 and RPS6KB2 that promote protein synthesis by modulating the activity of their downstream targets including ribosomal protein S6, eukaryotic translation initiation factor EIF4B, and the inhibitor of translation initiation PDCD4. Stimulates the pyrimidine biosynthesis pathway, both by acute regulation through RPS6KB1-mediated phosphorylation of the biosynthetic enzyme CAD, and delayed regulation, through transcriptional enhancement of the pentose phosphate pathway which produces 5-phosphoribosyl-1-pyrophosphate (PRPP), an allosteric activator of CAD at a later step in synthesis, this function is dependent on the mTORC1 complex. Regulates ribosome synthesis by activating RNA polymerase III-dependent transcription through phosphorylation and inhibition of MAF1 an RNA polymerase III-repressor. In parallel to protein synthesis, also regulates lipid synthesis through SREBF1/SREBP1 and LPIN1. To maintain energy homeostasis mTORC1 may also regulate mitochondrial biogenesis through regulation of PPARGC1A. mTORC1 also negatively regulates autophagy through phosphorylation of ULK1. Under nutrient sufficiency, phosphorylates ULK1 at 'Ser-758', disrupting the interaction with AMPK and preventing activation of ULK1. Also prevents autophagy through phosphorylation of the autophagy inhibitor DAP. mTORC1 exerts a feedback control on upstream growth factor signaling that includes phosphorylation and activation of GRB10 a INSR-dependent signaling suppressor. Among other potential targets mTORC1 may phosphorylate CLIP1 and regulate microtubules. As part of the mTORC2 complex MTOR may regulate other cellular processes including survival and organization of the cytoskeleton. Plays a critical role in the phosphorylation at 'Ser-473' of AKT1, a pro-survival effector of phosphoinositide 3-kinase, facilitating its activation by PDK1. mTORC2 may regulate the actin cytoskeleton, through phosphorylation of PRKCA, PXN and activation of the Rho-type guanine nucleotide exchange factors RHOA and RAC1A or RAC1B. mTORC2 also regulates the phosphorylation of SGK1 at 'Ser-422'. Regulates osteoclastogenesis by adjusting the expression of CEBPB isoforms (PubMed:19440205).